Purine metabolism in Bariatricus massiliensis AT12
Subsystem of EMBL GEMs Bariatricus massiliensis AT12, a genome-scale metabolic model of Bariatricus massiliensis AT12. It holds 3 reactions and 3 genes.
The model file names no subsystems; reactions are grouped by the subsystem or pathway that their identifiers have in BiGG, VMH, KEGG or MetaCyc, so a group may be only a fragment of its pathway.

1. Allantoin transport in via proton symport (ALLTNt2r)
   Allantoin [extracellular space] + H+ [extracellular space] ⇌ Allantoin [cytosol] + H+ [cytosol]
   Genes: WP_066730654.1 or WP_066730656.1

2. Deoxyadenosine kinase (DADNK), EC 2.7.1.76
   ATP + Deoxyadenosine → ADP + DAMP + H+  (cytosol)

3. Gnnuc (GNNUC), EC 3.2.2.8
   Guanosine + H2O → Guanine + D-Ribose  (cytosol)
   Genes: WP_074017816.1